# Acarbose and validamycin biosynthesis - Microbulbifer celer
KEGG pathway mcel00525
Organism: Microbulbifer celer (Prokaryotes > Bacteria > other Gammaproteobacteria > Microbulbifer)
Projected from a reference pathway through KEGG orthologs, so not all of it need apply to this organism.
Class: Metabolism > Biosynthesis of other secondary metabolites

Reactions
- D-Glucose 1-phosphate => dTDP-glucose. dTTP + D-Glucose 1-phosphate <=> Diphosphate + dTDP-glucose (R02328, EC 2.7.7.24). Catalysed by glucose-1-phosphate thymidylyltransferase: rfbA (LPW13_02095).
- dTDP-glucose => dTDP-4-oxo-6-deoxy-D-glucose. dTDP-glucose <=> dTDP-4-oxo-6-deoxy-D-glucose + H2O (R06513, EC 4.2.1.46). Catalysed by dTDP-glucose 4,6-dehydratase: rfbB (LPW13_02110).
